A KEGG organism pathway
Organism: Phaenicophaeus curvirostris (chestnut-breasted malkoha) (Eukaryotes > Animals > Birds > other Neoaves)
Projected from a reference pathway through KEGG orthologs, so not all of it need apply to this organism.
Only part of this genome's gene assignments is listed here.

[Interactions and regulation (reference wiring, genes placed by orthology)]
  HGS binds TSG101.

[Genes]
  FURIN (138725931): furin [K01349; EC 3.4.21.75]
  138722166: C-C chemokine receptor type 5 [K04180]
  CXCR4 (138722982): C-X-C chemokine receptor type 4 [K04189]
  EP300 (138719323): E1A/CREB-binding protein [K04498; EC 2.3.1.48]
  CREBBP (138727538): E1A/CREB-binding protein [K04498; EC 2.3.1.48]
  KAT2B (138722229): histone acetyltransferase [K06062; EC 2.3.1.48]
  KAT2A (138731189): histone acetyltransferase [K06062; EC 2.3.1.48]
  PIN1 (138734035): peptidyl-prolyl cis-trans isomerase NIMA-interacting 1 [K09578; EC 5.2.1.8]
  MAP1A (138725751): microtubule-associated protein 1 [K10429]
  MAP1S (138731974): microtubule-associated protein 1 [K10429]
  MAP1B (138733500): microtubule-associated protein 1 [K10429]
  138733823: microtubule-associated protein 1 [K10429]
  SMARCB1 (138727850): SWI/SNF-related matrix-associated actin-dependent regulator of chromatin subfamily B member 1 [K11648]
  HGS (138728796): hepatocyte growth factor-regulated tyrosine kinase substrate [K12182]
  TSG101 (138721075): ESCRT-I complex subunit TSG101 [K12183]
  CHMP6 (138728838): charged multivesicular body protein 6 [K12195]
  XPO1 (138717005): exportin-1 [K14290]
  NUP153 (138718921): nuclear pore complex protein Nup153 [K14296]
  SUPT4H1 (138729625): transcription elongation factor SPT4 [K15171]
  SUPT5H (138734455): transcription elongation factor SPT5 [K15172]
  NELFA (138720327): negative elongation factor A [K15179]
  CCNT2 (138722860): cyclin T [K15188]
  CCNT1 (138732742): cyclin T [K15188]
  TNPO3 (138734572): transportin-3 [K15436]
  BICD2 (138725104): protein bicaudal D [K18739]
  SAMHD1 (138728354): deoxynucleoside triphosphate triphosphohydrolase SAMHD1 [K22544; EC 3.1.5.-]
  MDFIC (138717550): MyoD family inhibitor domain-containing protein [K27688]

Name of this pathway: Viral life cycle - HIV-1 - Phaenicophaeus curvirostris (chestnut-breasted malkoha)
KEGG pathway pcur03250
Class: Genetic Information Processing > Information processing in viruses
